Pentose phosphate pathway in Marivibrio halodurans

Class: Carbohydrate degradation. Proteins placed by automatic annotation (unreviewed entries).

Sub-pathway: D-ribose 5-phosphate from D-ribulose 5-phosphate (non-oxidative stage)
Step 1 of 1: ribose-5-phosphate isomerase (EC 5.3.1.6). Genes: rpiA (KAJ83_12395, A0A8J7SNP8)
  aldehydo-D-ribose 5-phosphate = D-ribulose 5-phosphate [RHEA:14657]

Sub-pathway: D-glyceraldehyde 3-phosphate and beta-D-fructose 6-phosphate from D-ribose 5-phosphate and D-xylulose 5-phosphate (non-oxidative stage)
Step 2 of 3: transaldolase (EC 2.2.1.2). Genes: fsa (KAJ83_18390, A0A8J7S2B6)
  D-sedoheptulose 7-phosphate + D-glyceraldehyde 3-phosphate = D-erythrose 4-phosphate + beta-D-fructose 6-phosphate [RHEA:17053]
